Coenzyme metabolism > tetrahydrofolate metabolism > pterin biosynthesis > Nudix-type hydrolase
Coffea canephora, MapMan bin assignment (PLAZA 5.0)

Identifier: 7.5.2.2
Parent bin: Coenzyme metabolism > tetrahydrofolate metabolism > pterin biosynthesis

Genes assigned to this bin (2):
- Cc11_g10800
- Cc11_g10790
